MapMan bin: Amino acid metabolism > biosynthesis > shikimate family > shikimate pathway > 3-dehydroquinate dehydratase and shikimate dehydrogenase
Species: Oryza sativa Kitaake
Database: MapMan bin assignment (PLAZA 5.0)
Identifier: 4.1.5.1.3
Parent bin: Amino acid metabolism > biosynthesis > shikimate family > shikimate pathway

Genes assigned to this bin (3):
- OsKitaake12g161700
- OsKitaake01g172600
- OsKitaake01g172500
